One subsystem of EMBL GEMs Massiliomicrobiota timonensis SN16, a genome-scale metabolic model of Massiliomicrobiota timonensis SN16: 3 reactions and 2 genes.
The model file names no subsystems; reactions are grouped by the subsystem or pathway that their identifiers have in BiGG, VMH, KEGG or MetaCyc, so a group may be only a fragment of its pathway.

1. Allantoinase, EC 3.5.2.5
   Allantoin + H2O -> Allantoate + H+  (cytosol)
   Genes: WP_072471794.1

2. Carbamate kinase, EC 2.7.2.2
   ATP + CO2 + Ammonium <-> ADP + Carbamoyl phosphate + 2 H+  (cytosol)
   Genes: WP_072471168.1

3. Ureidoglycolate hydrolase, EC 3.5.3.19
   2 H+ + H2O + (-)-Ureidoglycolate -> CO2 + Glyoxylate + 2 Ammonium  (cytosol)

Genes: WP_072471794.1, WP_072471168.1

Subsystem: Nitrogen metabolism